Siroheme biosynthesis in Paenibacillus protaetiae

Class: Porphyrin-containing compound metabolism. Proteins placed by automatic annotation (unreviewed entries).

Sub-pathway: sirohydrochlorin from precorrin-2
Step 1 of 1: precorrin-2 dehydrogenase (EC 1.3.1.76). Genes: ET464_00855 (A0A4P6F427)
  precorrin-2 + NAD(+) = sirohydrochlorin + NADH + 2 H(+) [RHEA:15613]
